Coenzyme A biosynthesis in Prosthecobacter dejongeii

Class: Cofactor biosynthesis. Proteins placed by automatic annotation (unreviewed entries).

Sub-pathway: CoA from (R)-pantothenate
Step 1 of 5: pantothenate kinase (EC 2.7.1.33). Genes: coaX (HNQ64_004599, A0A7W7YQ77)
  (R)-pantothenate + ATP = (R)-4'-phosphopantothenate + ADP + H(+) [RHEA:16373]
Step 4 of 5: pantetheine-phosphate adenylyltransferase (EC 2.7.7.3). Genes: coaD (HNQ64_004614, A0A7W7YQ86)
  (R)-4'-phosphopantetheine + ATP + H(+) = 3'-dephospho-CoA + diphosphate [RHEA:19801]
Step 5 of 5: dephospho-CoA kinase (EC 2.7.1.24). Genes: coaE (HNQ64_004156, A0A7W7YPB8)
  3'-dephospho-CoA + ATP = ADP + CoA + H(+) [RHEA:18245]
